Phosphonate and phosphinate metabolism - Streptomyces noursei ZPM
KEGG pathway sall00440
Organism: Streptomyces noursei ZPM (Prokaryotes > Bacteria > Actinomycetota > Streptomyces)
The steps and any description are KEGG's general ones. This genome's genes are matched to them by orthology.
Class: Metabolism > Metabolism of other amino acids

Natural products containing carbon-phosphorous bonds, so-called C-P compounds, are derivatives of phosphonate and phosphinate with substitution of alkyl group for hydrogen of phosphorus-hydrogen bonds. C-P compounds have been found in many organisms, but only protists and bacteria, mostly Actinobacteria, have biosynthetic capacity. A common reaction in the biosynthetic pathway is C-P bond forming reaction from phosphoenolpyruvate (PEP) to phosphonopyruvate (PnPy) catalyzed by PEP phosphomutase. 2-Aminoethylphosphonate (AEP) is the most abundant C-P compound in the natural world. AEP derivatives include phosphonoprotein, phosphonoglycan, and phosphonolipid. Other known C-P compounds are bioactive substances used in medicine (antibiotics) and agriculture (herbicide) such as fosfomycin, FR-33289, rhizocticin, and bialaphos.

## Reactions
Phosphonoacetate => Acetate. Phosphonoacetate + H2O <=> Acetate + Orthophosphate (R00318, EC 3.11.1.2). Catalysed by phosphonoacetate hydrolase: SAZ_37420.
Demethylphosphinothricin => N-Acetyldemethylphosphinothricin. Demethylphosphinothricin + Acetyl-CoA <=> N-Acetyldemethylphosphinothricin + CoA (R08871, EC 2.3.1.183). Catalysed by phosphinothricin acetyltransferase: SAZ_19480.
L-Phosphinothricin => N-Acetylphosphinothricin. Acetyl-CoA + L-Phosphinothricin <=> CoA + N-Acetylphosphinothricin (R08938, EC 2.3.1.183). Catalysed by phosphinothricin acetyltransferase: SAZ_19480.
N-Monomethyl-2-aminoethylphosphonate => Phosphonoacetaldehyde. N-Monomethyl-2-aminoethylphosphonate + Oxygen + H2O <=> Phosphonoacetaldehyde + Methylamine + Hydrogen peroxide (R13384, EC 1.5.3.27). Catalysed by 2-(methylaminoethyl)phosphonate oxidase: SAZ_17640, SAZ_37410.
2-Aminoethylphosphonate => Phosphonoacetaldehyde. 2-Aminoethylphosphonate + Oxygen + H2O <=> Phosphonoacetaldehyde + Ammonia + Hydrogen peroxide (R13389, EC 1.5.3.27). Catalysed by 2-(methylaminoethyl)phosphonate oxidase: SAZ_17640, SAZ_37410.

## Compounds on the reference map, across all species
Pyruvate; Acetate; Glycine; Formate; Phosphoenolpyruvate; Acetaldehyde; D-Ribose 5-phosphate; D-Ribose 1,5-bisphosphate; Methane; 3-Phosphonopyruvate; Phosphonoacetaldehyde; 2-Aminoethylphosphonate; L-Phosphinothricin; 2-Amino-3-phosphonopropanoate; CMP-2-aminoethylphosphonate; CMP-N-trimethyl-2-aminoethylphosphonate; Diacylglyceryl-2-aminoethylphosphonate; Diacylglyceryl-N-trimethyl-2-aminoethylphosphonate; Lipophosphonoglycan; (2-Amino-1-hydroxyethyl)phosphonate; N-Monomethyl-2-aminoethylphosphonate; N-Dimethyl-2-aminoethylphosphonate; Ceramide 2-aminoethylphosphonate; Phosphonoacetate; Ciliatocholate; 1-Carboxyvinyl carboxyphosphonate; 3-(Hydrohydroxyphosphoryl)pyruvate; 2-Hydroxyethylphosphonate; Hydroxymethylphosphonate; Phosphonoformate; Bialaphos; N-Trimethyl-2-aminoethylphosphonate; Rhizocticin B; 2-Oxo-4-phosphonobutanoate; FR 900098; Formylphosphonate; Rhizocticin A; Phosphonoformyl-CMP; 2-Phosphinomethylmalate; Deamino-alpha-keto-demethylphosphinothricin; N-Acetyldemethylphosphinothricin; N-Acetyldemethylphosphinothricin tripeptide; N-Acetylbialaphos; N-Acetylphosphinothricin; Rhizocticin C; Rhizocticin D; Demethylphosphinothricin; Methylphosphonate; alpha-D-Ribose 1-methylphosphonate 5-triphosphate; alpha-D-Ribose 1-methylphosphonate 5-phosphate; alpha-D-Ribose 1,2-cyclic phosphate 5-phosphate; D-Ribose 2,5-bisphosphate; 3-Phosphinomethylmalate; 2-Acetamidoethylphosphonate; N-Ethylacetamide; (R)-2-(Phosphonomethyl)malate; (1R)-(2-Amino-1-hydroxyethyl)phosphonate

## Related pathways
Glycolysis / Gluconeogenesis; Pentose phosphate pathway; Glycine, serine and threonine metabolism
